Carbohydrate-active enzymes of one genome, by CAZy family (locus or protein name [GenBank protein]).
Glycoside Hydrolases (GH) in 46 proteins; GlycosylTransferases (GT) in 39 proteins; Carbohydrate Esterases (CE) in 5 proteins; Carbohydrate-Binding Modules (CBM) in 6 proteins

GH1 (3): ECD_02733 (BglA) [ACT44550.1]; ECD_02566 (AscB) [ACT44385.1]; ECD_03605 (BglB) [ACT45400.1]
GH2 (3): ECD_01586 (UidA) [ACT43444.1]; ECD_00298 (LacZ) [ACT42197.1]; ECD_02945 (EbgA) [ACT44749.1]
GH3 (2): ECD_02062 (BglX) [ACT43886.1]; ECD_01103 (NagZ) [ACT42998.1]
GH4 (3): ECD_03990 (MelA) [ACT45780.1]; ECD_01703 (ChbF) [ACT43558.1]; ECD_03565 (GlvG) [ACT45361.1]
GH8 (1): ECD_03379 (BcsZ) [ACT45180.1]
GH13 (3): ECD_04107 (TreC) [ACT45895.1]; ECD_03423 (MalS) [ACT45222.1]; ECD_01286 (YcjM) [ACT43174.1]
GH23 (3): ECD_02793 (MltC) [ACT44610.1]; ECD_04268 (SlT) [ACT46048.1]; ECD_01168 (EmtA) [ACT43060.1]
GH23+CBM50+CBM50 (1): ECD_00204 (MltD) [ACT42105.1]
GH24 (3): ECD_00835 (fragment) [ACT42730.1]; ECD_01337 (RrrQ) [ACT43222.1]; ECD_00507 (RrrD) [ACT42404.1]
GH25 (1): ECD_02030 (YegX) [ACT43854.1]
GH31 (3): ECD_03521 [ACT45319.1]; ECD_03514 (YicI) [ACT45312.1]; ECD_03763 (YihQ) [ACT45556.1]
GH37 (2): ECD_01172 (TreA) [ACT43064.1]; ECD_03367 (TreF) [ACT45168.1]
GH38 (1): ECD_00691 (MngB) [ACT42566.1]
GH63 (1): ECD_02949 (YgjK) [ACT44753.1]
GH65 (1): ECD_01293 (YcjT) [ACT43181.1]
GH73 (1): ECD_01077 (FlgJ) [ACT42972.1]
GH77 (1): ECD_03268 [ACT45071.1]
GH102 (1): ECD_02664 (MltA) [ACT44480.1]
GH103 (1): ECD_02551 (MltB) [ACT44370.1]
GH104 (1): ECD_10030 (R) [ACT42612.1]
GH127 (1): ECD_03438 [ACT45237.1]
GH186 (2): ECD_01045 (OpgG) [ACT42940.1]; ECD_01381 (OpgD) [ACT43265.1]
GHnc (2): ECD_03422 (BaX) [ACT45221.1]; ECD_01093 (YceG) [ACT42988.1]
GT2 (9): ECD_01936 (fragment) [ACT43787.1]; ECD_02180 (ArnC) [ACT44003.1]; ECD_01965 (WcaA) [ACT43816.1]; ECD_03480 (WaaV) [ACT45279.1]; ECD_01024 (PgaC) [ACT42919.1]; ECD_03473 (WaaH) [ACT45272.1]; ECD_03381 (BcsA) [ACT45182.1]; ECD_01961 (WcaE) [ACT43812.1]; ECD_01046 (OpgH) [ACT42941.1]
GT4 (5): ECD_01963 (WcaC) [ACT43814.1]; ECD_01956 (WcaI) [ACT43807.1]; ECD_03488 (WaaG) [ACT45286.1]; ECD_01950 (WcaL) [ACT43801.1]; ECD_01937 (WbbC) [ACT43788.1]
GT5 (1): ECD_03281 (GlgA) [ACT45083.1]
GT8 (2): ECD_03486 (WaaO) [ACT45284.1]; ECD_03481 (WaaW) [ACT45280.1]
GT9 (3): ECD_03489 (WaaQ) [ACT45287.1]; ECD_03477 (WaaF) [ACT45276.1]; ECD_03478 (WaaC) [ACT45277.1]
GT19 (1): ECD_00180 (LpxB) [ACT42081.1]
GT20 (1): ECD_01865 (OtsA) [ACT43719.1]
GT26 (1): ECD_03673 (WecG) [ACT45466.1]
GT28 (1): ECD_00091 (MurG) [ACT41992.1]
GT30 (1): ECD_03490 (WaaA) [ACT45288.1]
GT35 (2): ECD_03269 (MalP) [ACT45072.1]; ECD_03280 (GlgP) [ACT45082.1]
GT51 (4): ECD_00148 (MrcB) [ACT42049.1]; ECD_02411 (PbpC) [ACT44231.1]; ECD_03073 (MtgA) [ACT44877.1]; ECD_03248 (MrcA) [ACT45051.1]
GT56 (1): ECD_03671 (WecF) [ACT45464.1]
GT83 (1): ECD_02183 (ArnT) [ACT44006.1]
GT107+GT107 (1): ECD_02818 [ACT44623.1]
GT119 (2): ECD_00090 (FtsW) [ACT41991.1]; ECD_00603 (MrdB) [ACT42481.1]
GT120 (1): ECD_03672 (WzyE) [ACT45465.1]
GT121 (1): ECD_03479 (WaaL) [ACT45278.1]
GT135 (1): ECD_01938 (WzY) [ACT43789.1]
CE4+GH153 (1): ECD_01025 (PgaB) [ACT42920.1]
CE8 (1): ECD_00725 (YbhC) [ACT42584.1]
CE9 (2): ECD_03002 (AgaA) [ACT44806.1]; ECD_00634 (NagA) [ACT42510.1]
CE11 (1): ECD_00097 (LpxC) [ACT41998.1]
CBM5+CBM5+CBM5+GH18 (1): ECD_03189 (ChiA) [ACT44993.1]
CBM34+GH13 (1): ECD_00351 (MalZ) [ACT42250.1]
CBM48+GH13 (2): ECD_03283 [ACT45085.1]; ECD_03284 (GlgB) [ACT45086.1]
CBM50 (1): ECD_01827 (MepM) [ACT43681.2]

This is Escherichia coli BL21(DE3).